Organism: Cajanus cajan

Inferred computationally, by protein orthology, from the curated rice pathway; names of forms and residue numbers follow that pathway's proteins.

Steps in order:

Reaction 1: glutamate-1-semialdehyde 2,1-aminomutase
Inputs: glutamate-1-semialdehyde
Outputs: 5-amino-levulinate
Takes place in: plastid stroma
Enzyme or catalyst: C.cajan_23771, glutamate-1-semialdehyde 2,1-aminomutase activity (EC 5.4.3.8)
Where:
  glutamate-1-semialdehyde = (S)-4-amino-5-oxopentanoic acid
  5-amino-levulinate = 5-ammoniolevulinate
Leads to: step 2

Reaction 2: porphobilinogen synthase
Inputs: 2 5-amino-levulinate
Outputs: PBG + 2 H2O
Takes place in: plastid stroma
Enzyme or catalyst: C.cajan_03112, porphobilinogen synthase activity (EC 4.2.1.24)
Where:
  PBG = porphobilinogen(1-)
Leads to: step 3

Reaction 3: hydroxymethylbilane synthase
Inputs: 4 PBG + H2O
Outputs: 4 NH3 + HMBL
Takes place in: plastid stroma
Enzyme or catalyst: Homologues of hydroxymethylbilane synthase (LOC_OS02G07230.1), hydroxymethylbilane synthase activity (EC 2.5.1.61)
Where:
  HMBL = preuroporphyrinogen(8-)
  Homologues of hydroxymethylbilane synthase (LOC_OS02G07230.1) = any of C.cajan_21039, C.cajan_24026
Leads to: step 4

Reaction 4: uroporphyrinogen-III synthase
Inputs: HMBL
Outputs: H2O + uroporphyrinogen-III
Takes place in: plastid stroma
Enzyme or catalyst: C.cajan_18595, uroporphyrinogen-III synthase activity (EC 4.2.1.75)

Members (5): C.cajan_03112, C.cajan_18595, C.cajan_21039, C.cajan_23771, C.cajan_24026

These steps make up the pathway: Tetrapyrrole biosynthesis I
Plant Reactome R-CCA-4827054; GO: tetrapyrrole biosynthetic process (GO:0033014)

Parent pathway: Cofactor biosyntheses